Organism: Kocuria palustris PEL. Proteins placed by automatic annotation (unreviewed entries).

Sub-pathway: phenylpyruvate from prephenate
Step 1 of 1: prephenate dehydratase (EC 4.2.1.51). Genes: pheA (C884_01563, M2WG47)
  prephenate + H(+) = 3-phenylpyruvate + CO2 + H2O [RHEA:21648]

Pathway: L-phenylalanine biosynthesis (amino-acid biosynthesis) in Kocuria palustris PEL.
